PD-L1 expression and PD-1 checkpoint pathway in cancer - Sorex fumeus (smoky shrew)
KEGG pathway sfum05235
Organism: Sorex fumeus (smoky shrew) (Eukaryotes > Animals > Mammals > Eulipotyphla)
Derived from the reference map by orthology, which does not show that the pathway is active here.
Class: Human Diseases > Cancer: overview

Programmed cell death 1 (PD1) and its ligand (PDL1) are key regulatory physiological immune checkpoints that maintain self-tolerance in the organism by regulating the degree of activation of T and B  cells amongst other immune cell types. In solid tumors, the PD-1/PD-L1 inhibitory pathway can be (mis-)used to silence the immune system by increasing the expression of PD-L1 on the tumor cell surface. Up-regulation of PD-L1 is caused by activation of pro-survival pathways MAPK and PI3K/Akt as well as transcriptional factors HIF-1, STAT3 and NF-kappa B. The MAPK and PI3K signalling pathways are activated by gene mutations and growth factors. PD-L1 on tumor cells may then engage the PD-1 receptors resulting in suppression of T-cell mediated immune response. Therapeutic antibodies blocking the PD-1/PD-L1 pathway by targeting PD-L1 or PD-1 are highly effective in rescuing T cell anti-tumor effector functions.

## Interactions and regulation (reference wiring, genes placed by orthology)
* HIF1A induces expression of CD274.
* EGF activates EGFR.
* EGFR activates HRAS/KRAS/NRAS and PIK3CA group (PIK3CA, PIK3CD, PIK3CB, PIK3R1, PIK3R2, PIK3R3).
* PIK3CA group activates Phosphatidylinositol-3,4,5-trisphosphate.
* Phosphatidylinositol-3,4,5-trisphosphate activates AKT3/AKT1/AKT2.
* AKT3/AKT1/AKT2 activates CHUK/IKBKB/IKBKG by phosphorylation.
* AKT3/AKT1/AKT2 indirectly activates MTOR.
* MTOR activates RPS6KB1/RPS6KB2 by phosphorylation.
* CHUK/IKBKB/IKBKG phosphorylates NFKBIB/NFKBIA.
* NFKBIB/NFKBIA dissociates from NFKB1/RELA.
* NFKB1/RELA induces expression of CD274.
* HRAS/KRAS/NRAS activates RAF1.
* RAF1 activates MAP2K1/MAP2K2 by phosphorylation.
* MAP2K1/MAP2K2 activates MAPK1/MAPK3 by phosphorylation.
* MAPK1/MAPK3 activates FOS/JUN.
* FOS/JUN induces expression of CD274.
* PTEN has lost its interaction with Phosphatidylinositol-3,4,5-trisphosphate.
* IFNG activates IFNGR1/IFNGR2.
* IFNGR1/IFNGR2 activates HRAS/KRAS/NRAS, PIK3CA group and JAK1/JAK2.
* JAK1/JAK2 activates STAT1/STAT3 by phosphorylation.
* STAT1/STAT3 induces expression of CD274.
* TLR2/TLR4/130037496 [TLR9] activates the complex of MYD88 + TIRAP and the complex of TICAM1 + TICAM2.
* The complex of MYD88 + TIRAP indirectly activates TRAF6/130031924 [TRAF6].
* TRAF6/130031924 [TRAF6] indirectly activates MAP2K1/MAP2K2.
* MAPK1/MAPK3 activates NFATC1/NFATC2/NFATC3.
* NFATC1/NFATC2/NFATC3 induces expression of CD274.
* The complex of TICAM1 + TICAM2 indirectly activates CHUK/IKBKB/IKBKG.
* NFKB1/RELA dissociates from NFKBIB/NFKBIA.
* CD274 activates PDCD1.
* PDCD1 binds PTPN6/PTPN11.
* PTPN6/PTPN11 indirectly induces expression of BATF3/BATF2/BATF.
* PTPN6/PTPN11 indirectly inhibits CSNK2A1 group (CSNK2A1, CSNK2A2, CSNK2B, 130017031 [CSNK2A], 130030156 [CSNK2A], 130038334 [CSNK2A], 130038339 [CSNK2A], 130038341 [CSNK2A], 130038342 [CSNK2A], 130038343 [CSNK2A], 130038344 [CSNK2A], 130038345 [CSNK2A], 130038346 [CSNK2A], 130038347 [CSNK2A], 130038350 [CSNK2A]).
* PTPN6/PTPN11 inhibits PRKCQ.
* PTPN6/PTPN11 inhibits PIK3CA group, 130035483 [ZAP70] and MAPK1/MAPK3 by dephosphorylation.
* CSNK2A1 group inhibits PTEN.
* PTEN inhibits Phosphatidylinositol-3,4,5-trisphosphate by dephosphorylation.
* 130035483 [ZAP70] activates LAT by phosphorylation.
* LAT binds PLCG1.
* PLCG1 activates D-myo-Inositol 1,4,5-trisphosphate and Diacylglycerol.
* Diacylglycerol activates RASGRP1.
* RASGRP1 activates HRAS/KRAS/NRAS.
* MAPK1/MAPK3 activates FOS/JUN by phosphorylation.
* AKT3/AKT1/AKT2 activates JUN.
* JUN activates FOS/JUN.
* PRKCQ activates NFKB1/RELA.
* CD4 binds LCK.
* LCK activates 130035483 [ZAP70] by phosphorylation.
* CD247 indirectly activates PIK3CA group.
* CD247 activates MAP3K3.
* MAP3K3 activates MAP2K3 and MAP2K6 by phosphorylation.
* MAP2K6 activates MAPK12 group (MAPK12, MAPK11, MAPK14, MAPK13) by phosphorylation.
* MAP2K3 activates MAPK12 group by phosphorylation.
* Calcium cation activates PPP3CB group (PPP3CB, PPP3CA, PPP3CC, PPP3R2, PPP3R1, 130029548 [PPP3C]) and RASGRP1.
* PPP3CB group activates NFATC2/NFATC1/NFATC3 by dephosphorylation.
* CD28 activates PIK3CA group and PRKCQ.

## Genes
* PIK3CA (130020125): (RefSeq) phosphatidylinositol 4,5-bisphosphate 3-kinase catalytic subunit alpha isoform [K00922; EC 2.7.1.153]
* PIK3CD (130020360): (RefSeq) phosphatidylinositol 4,5-bisphosphate 3-kinase catalytic subunit delta isoform isoform X1 [K00922; EC 2.7.1.153]
* PIK3CB (130030750): (RefSeq) phosphatidylinositol 4,5-bisphosphate 3-kinase catalytic subunit beta isoform [K00922; EC 2.7.1.153]
* PTEN (130029799): (RefSeq) phosphatidylinositol 3,4,5-trisphosphate 3-phosphatase and dual-specificity protein phosphatase PTEN [K01110; EC 3.1.3.16, 3.1.3.48, 3.1.3.67]
* PLCG1 (130030466): (RefSeq) 1-phosphatidylinositol 4,5-bisphosphate phosphodiesterase gamma-1 isoform X1 [K01116; EC 3.1.4.11]
* NFKB1 (130023569): nuclear factor NF-kappa-B p105 subunit [K02580]
* NFKBIB (130043866): NF-kappa-B inhibitor beta [K02581]
* PIK3R1 (130021713): (RefSeq) phosphatidylinositol 3-kinase regulatory subunit alpha isoform X1 [K02649]
* PIK3R2 (130028969): (RefSeq) phosphatidylinositol 3-kinase regulatory subunit beta [K02649]
* PIK3R3 (130039072): (RefSeq) phosphatidylinositol 3-kinase regulatory subunit gamma [K02649]
* HRAS (130039909): GTPase HRas isoform X1 [K02833]
* 130017031: casein kinase II subunit alpha-like [K03097; EC 2.7.11.1]
* CSNK2A1 (130017162): (RefSeq) casein kinase II subunit alpha isoform X1 [K03097; EC 2.7.11.1]
* 130030156: casein kinase II subunit alpha isoform X1 [K03097; EC 2.7.11.1]
* 130038334: casein kinase II subunit alpha-like [K03097; EC 2.7.11.1]
* 130038339: casein kinase II subunit alpha-like [K03097; EC 2.7.11.1]
* 130038341: casein kinase II subunit alpha-like [K03097; EC 2.7.11.1]
* 130038342: casein kinase II subunit alpha-like [K03097; EC 2.7.11.1]
* 130038343: casein kinase II subunit alpha-like [K03097; EC 2.7.11.1]
* 130038344: casein kinase II subunit alpha-like [K03097; EC 2.7.11.1]
* 130038345: casein kinase II subunit alpha-like [K03097; EC 2.7.11.1]
* 130038346: casein kinase II subunit alpha-like [K03097; EC 2.7.11.1]
* 130038347: casein kinase II subunit alpha-like [K03097; EC 2.7.11.1]
* 130038350: casein kinase II subunit alpha-like [K03097; EC 2.7.11.1]
* CSNK2A2 (130044072): (RefSeq) casein kinase II subunit alpha' [K03097; EC 2.7.11.1]
* CSNK2B (130035541): casein kinase II subunit beta [K03115]
* 130031924: TNF receptor-associated factor 6-like [K03175; EC 2.3.2.27]
* TRAF6 (130043470): (RefSeq) TNF receptor-associated factor 6 [K03175; EC 2.3.2.27]
* PPP3CB (130022570): (RefSeq) serine\/threonine-protein phosphatase 2B catalytic subunit beta isoform isoform X1 [K04348; EC 3.1.3.16]
* PPP3CA (130023492): (RefSeq) protein phosphatase 3 catalytic subunit alpha isoform X1 [K04348; EC 3.1.3.16]
* PPP3CC (130028341): (RefSeq) serine\/threonine-protein phosphatase 2B catalytic subunit gamma isoform [K04348; EC 3.1.3.16]
* 130029548: LOW QUALITY PROTEIN: serine\/threonine-protein phosphatase 2B catalytic subunit beta isoform-like [K04348; EC 3.1.3.16]
* RASGRP1 (130041850): RAS guanyl-releasing protein 1 [K04350]
* EGF (130025976): epidermal growth factor [K04357]
* EGFR (130045209): (RefSeq) epidermal growth factor receptor isoform X1 [K04361; EC 2.7.10.1]
* RAF1 (130037521): RAF proto-oncogene serine/threonine-protein kinase isoform X1 [K04366; EC 2.7.11.1]
* MAP2K1 (130035238): dual specificity mitogen-activated protein kinase kinase 1 isoform X1 [K04368; EC 2.7.12.2]
* MAP2K2 (130028914): (RefSeq) dual specificity mitogen-activated protein kinase kinase 2 [K04369; EC 2.7.12.2]
* MAPK1 (130029757): mitogen-activated protein kinase 1 [K04371; EC 2.7.11.24]
* MAPK3 (130045948): mitogen-activated protein kinase 3 isoform X1 [K04371; EC 2.7.11.24]
* FOS (130041287): (RefSeq) protein c-Fos [K04379]
* MAP3K3 (130035356): (RefSeq) mitogen-activated protein kinase kinase kinase 3 isoform X1 [K04421; EC 2.7.11.25]
* MAP2K3 (130043804): (RefSeq) dual specificity mitogen-activated protein kinase kinase 3 [K04432; EC 2.7.12.2]
* MAP2K6 (130035909): (RefSeq) dual specificity mitogen-activated protein kinase kinase 6 [K04433; EC 2.7.12.2]
* MAPK12 (130016368): (RefSeq) mitogen-activated protein kinase 12 [K04441; EC 2.7.11.24]
* MAPK11 (130016369): (RefSeq) mitogen-activated protein kinase 11 isoform X1 [K04441; EC 2.7.11.24]
* MAPK14 (130040333): (RefSeq) mitogen-activated protein kinase 14 isoform X1 [K04441; EC 2.7.11.24]
* MAPK13 (130040334): (RefSeq) mitogen-activated protein kinase 13 isoform X1 [K04441; EC 2.7.11.24]
* NFATC1 (130039625): nuclear factor of activated T-cells, cytoplasmic 1 [K04446]
* JAK2 (130016227): (RefSeq) tyrosine-protein kinase JAK2 [K04447; EC 2.7.10.2]
* JUN (130031088): transcription factor AP-1 [K04448]
* AKT3 (130016552): (RefSeq) RAC-gamma serine\/threonine-protein kinase isoform X1 [K04456; EC 2.7.11.1]
* AKT1 (130023234): (RefSeq) RAC-alpha serine\/threonine-protein kinase [K04456; EC 2.7.11.1]
* AKT2 (130043398): (RefSeq) RAC-beta serine\/threonine-protein kinase [K04456; EC 2.7.11.1]
* CHUK (130029727): (RefSeq) inhibitor of nuclear factor kappa-B kinase subunit alpha [K04467; EC 2.7.11.10]
* IFNG (130038886): interferon gamma [K04687]
* RPS6KB1 (130035110): (RefSeq) ribosomal protein S6 kinase beta-1 isoform X1 [K04688; EC 2.7.11.1]
* RPS6KB2 (130040054): (RefSeq) ribosomal protein S6 kinase beta-2 isoform X1 [K04688; EC 2.7.11.1]
* STAT3 (130035353): signal transducer and activator of transcription 3 [K04692]
* MYD88 (130037637): myeloid differentiation primary response protein MyD88 [K04729]
* NFKBIA (130041473): (RefSeq) NF-kappa-B inhibitor alpha [K04734]
* RELA (130040016): transcription factor p65 [K04735]
* IFNGR1 (130034591): interferon gamma receptor 1 [K05132]
* IFNGR2 (130018609): interferon gamma receptor 2 [K05133]
* TIRAP (130016979): toll-interleukin 1 receptor (TIR) domain-containing adaptor protein [K05403]
* TICAM2 (130032801): TRIF-related adaptor molecule [K05409]
* PTPN6 (130016174): (RefSeq) tyrosine-protein phosphatase non-receptor type 6 isoform X1 [K05697; EC 3.1.3.48]
* TICAM1 (130016542): toll-like receptor adapter molecule 1 [K05842]
* LCK (130031891): (RefSeq) tyrosine-protein kinase Lck [K05856; EC 2.7.10.2]
* PPP3R2 (130026302): serine/threonine-protein phosphatase 2B regulatory subunit [K06268]
* PPP3R1 (130036743): serine/threonine-protein phosphatase 2B regulatory subunit [K06268]
* 130016829: T-cell surface glycoprotein CD3 delta chain [K06450]
* 130016925: T-cell surface glycoprotein CD3 epsilon chain [K06451]
* 130016929: T-cell surface glycoprotein CD3 gamma chain [K06452]
* CD247 (130017791): CD3Z antigen, zeta polypeptide [K06453]
* CD4 (130016198): T-cell surface glycoprotein CD4 [K06454]
* CD28 (130021115): CD28 antigen [K06470]
* PDCD1 (130017645): programmed cell death protein 1 [K06744]
* CD274 (130016257): programmed cell death 1 ligand 1 [K06745]
* MTOR (130020247): (RefSeq) serine/threonine-protein kinase mTOR [K07203; EC 2.7.11.1]
* IKBKB (130026074): (RefSeq) inhibitor of nuclear factor kappa-B kinase subunit beta [K07209; EC 2.7.11.10]
* IKBKG (130017945): inhibitor of nuclear factor kappa-B kinase subunit gamma [K07210]
* PTPN11 (130016416): (RefSeq) tyrosine-protein phosphatase non-receptor type 11 isoform X1 [K07293; EC 3.1.3.48]
* 130035483: tyrosine-protein kinase ZAP-70 [K07360; EC 2.7.10.2]
* LAT (130045912): linker for activation of T cells family member 1 [K07362]
* KRAS (130042439): GTPase KRas isoform X1 [K07827]
* NRAS (130015763): GTPase NRas [K07828]
* HIF1A (130041149): hypoxia-inducible factor 1 alpha [K08268]
* BATF3 (130019948): ATF-like basic leucine zipper transcriptional factor [K09034]
* BATF2 (130039693): ATF-like basic leucine zipper transcriptional factor [K09034]
* BATF (130042006): ATF-like basic leucine zipper transcriptional factor [K09034]
* TLR2 (130028330): (RefSeq) toll-like receptor 2 [K10159]
* TLR4 (130045790): (RefSeq) toll-like receptor 4 [K10160]
* 130037496: toll-like receptor 9 [K10161]
* JAK1 (130031053): (RefSeq) tyrosine-protein kinase JAK1 [K11217; EC 2.7.10.2]
* STAT1 (130021040): signal transducer and activator of transcription 1 [K11220]
* NFATC2 (130018814): nuclear factor of activated T-cells, cytoplasmic 2 [K17332]
* NFATC3 (130043821): nuclear factor of activated T-cells, cytoplasmic 3 [K17333]
* PRKCQ (130023957): (RefSeq) protein kinase C theta type [K18052; EC 2.7.11.13]
